MapMan bin: RNA processing > RNA modification > tRNA-derived fragment biogenesis > T2-type RNase (RNS)
Species: Digitaria exilis
Database: MapMan bin assignment (PLAZA 5.0)
Identifier: 16.5.11.1
Parent bin: RNA processing > RNA modification > tRNA-derived fragment biogenesis

Genes assigned to this bin (15):
Dexi2A01G0024400, Dexi2A01G0024410, Dexi2A01G0034060, Dexi2A01G0034070, Dexi2A01G0034080, Dexi2B01G0023090, Dexi2B01G0023100, Dexi2B01G0023130, Dexi2B01G0032810, Dexi2B01G0032820, Dexi5A01G0035360, Dexi5B01G0035350, Dexi6A01G0014460, Dexi6B01G0012730, Dexi6B01G0012750
